Organism: Methylibium petroleiphilum PM1. Proteins placed by automatic annotation (unreviewed entries).

Sub-pathway: L-histidine from 5-phospho-alpha-D-ribose 1-diphosphate
Step 5 of 9: imidazole glycerol-phosphate synthase (EC 4.3.2.10); glutaminase (EC 3.5.1.2). Genes: hisH (Mpe_A0834, A2SE07)
  5-[(5-phospho-1-deoxy-D-ribulos-1-ylimino)methylamino]-1-(5-phospho-beta-D-ribosyl)imidazole-4-carboxamide + L-glutamine = D-erythro-1-(imidazol-4-yl)glycerol 3-phosphate + 5-amino-1-(5-phospho-beta-D-ribosyl)imidazole-4-carboxamide + L-glutamate + H(+) [RHEA:24793]
  L-glutamine + H2O = L-glutamate + NH4(+) [RHEA:15889]
Step 9 of 9: histidinol dehydrogenase (EC 1.1.1.23). Genes: hisD (Mpe_A0831, A2SE04)
  L-histidinol + 2 NAD(+) + H2O = L-histidine + 2 NADH + 3 H(+) [RHEA:20641]

Not placed at a step:
Other members. Genes: hisZ (Mpe_A1986, A2SHA5)

Pathway: L-histidine biosynthesis (amino-acid biosynthesis) in Methylibium petroleiphilum PM1.
